Cfap107
Organism: Mus musculus (translated from human by orthology)
Evidence: text mining, prediction, high-throughput screens or automatic expansion of pathway diagrams; not curated as such by hand
Identifier: Q4KKZ1
Protein name: Cilia- and flagella-associated protein 107

Text-mined or predicted regulation:
- Transcription factors without a cited paper, each regulates transcription of Cfap107: Cebpa, Ctcf [PAZAR, DoRothEA confidence D]